Glycosylphosphatidylinositol-anchor biosynthesis in Propionibacterium cyclohexanicum

Class: Glycolipid biosynthesis. Proteins placed by automatic annotation (unreviewed entries).

Other members. Genes: SAMN05443377_12638 (A0A1H9TQ61)
